Phospholipid metabolism in Neopipo cinnamomea

Class: Lipid metabolism. Proteins placed by automatic annotation (unreviewed entries).

Other members. Genes: Plpp4 (NEOCIN_R04717, A0A7K4QK32), Plpp5 (NEOCIN_R10606, A0A7K4QVY4), Lpcat1 (NEOCIN_R14094, A0A7K4R0A5)
